# Xylene degradation - Streptomyces pratensis
KEGG pathway sfa00622
Organism: Streptomyces pratensis (Prokaryotes > Bacteria > Actinomycetota > Streptomyces)
Genes are placed on KEGG's reference pathway by orthology. The organism may not use every step.
Class: Metabolism > Xenobiotics biodegradation and metabolism

Reactions:
  4-Methylbenzyl alcohol => p-Tolualdehyde. 4-Methylbenzyl alcohol + NAD+ <=> p-Tolualdehyde + NADH + H+ (R05282, EC 1.1.1.90). Catalysed by aryl-alcohol dehydrogenase: Sfla_6112.
  2-Methylbenzyl alcohol => 2-Methylbenzaldehyde. 2-Methylbenzyl alcohol + NAD+ <=> 2-Methylbenzaldehyde + NADH + H+ (R05348, EC 1.1.1.90). Catalysed by aryl-alcohol dehydrogenase: Sfla_6112.
  3-Methylbenzyl alcohol => 3-Methylbenzaldehyde. 3-Methylbenzyl alcohol + NAD+ <=> 3-Methylbenzaldehyde + NADH + H+ (R05347, EC 1.1.1.90). Catalysed by aryl-alcohol dehydrogenase: Sfla_6112.
  2-Hydroxy-5-methyl-cis,cis-muconate <=> 2-Oxo-5-methyl-cis-muconate (R05389, EC 5.3.2.6). Catalysed by 4-oxalocrotonate tautomerase: Sfla_6200, Sfla_6380.
